Nitrate reduction (assimilation) in Kutzneria viridogrisea DSM 43870

Class: Nitrogen metabolism. Proteins placed by automatic annotation (unreviewed entries).

Member: assimilatory sulfite reductase (ferredoxin) (EC 1.8.7.1). Genes: KALB_1012 (W5W0R7)
  hydrogen sulfide + 6 oxidized [2Fe-2S]-[ferredoxin] + 3 H2O = sulfite + 6 reduced [2Fe-2S]-[ferredoxin] + 7 H(+) [RHEA:23132]
